# Glutathione metabolism - Neogale vison (American mink)
KEGG pathway nvs00480
Organism: Neogale vison (American mink) (Eukaryotes > Animals > Mammals > Carnivora)
Genes are placed on KEGG's reference pathway by orthology. The organism may not use every step.
Class: Metabolism > Metabolism of other amino acids

## Glutathione biosynthesis, glutamate => glutathione (module M00118, complete in this genome)
Step 1: L-Glutamate => gamma-L-Glutamyl-L-cysteine. ATP + L-Glutamate + L-Cysteine <=> ADP + Orthophosphate + gamma-L-Glutamyl-L-cysteine (R00894, EC 6.3.2.2). Catalysed by glutamate---cysteine ligase catalytic subunit: GCLC (122909187); glutamate---cysteine ligase regulatory subunit: GCLM (122900211).
Step 2: gamma-L-Glutamyl-L-cysteine => Glutathione. ATP + gamma-L-Glutamyl-L-cysteine + Glycine <=> ADP + Orthophosphate + Glutathione (R00497, EC 6.3.2.3). Catalysed by glutathione synthase: GSS (122916134).

## Further reactions
  gamma-L-Glutamyl-L-cysteine => L-Cysteine + 5-Oxoproline. gamma-L-Glutamyl-L-cysteine <=> 5-Oxoproline + L-Cysteine (R02743, EC 4.3.2.9). Catalysed by gamma-glutamylcyclotransferase: GGCT (122904955).
  5-Oxoproline => L-Glutamate. ATP + 5-Oxoproline + 2 H2O <=> ADP + Orthophosphate + L-Glutamate (R00251, EC 3.5.2.9). Catalysed by 5-oxoprolinase (ATP-hydrolysing): OPLAH (122904233).
  NADPH + Glutathione disulfide => NADP+ + Glutathione. 2 Glutathione + NADP+ <=> Glutathione disulfide + NADPH + H+ (R00115, EC 1.8.1.7). Catalysed by glutathione reductase (NADPH): GSR (122889914), 122901971.
  Glutathione => Glutathione disulfide. Hydrogen peroxide + 2 Glutathione <=> Glutathione disulfide + 2 H2O (R00274, EC 1.11.1.9). Catalysed by glutathione peroxidase: GPX8 (122889545), GPX3 (122893897), GPX2 (122893953), GPX7 (122899977), GPX1 (122910663), 122914748, GPX6 (122914764).
  Glutathione => Cys-Gly + L-Glutamate. Glutathione + H2O <=> Cys-Gly + L-Glutamate (R00494, EC 3.4.19.13). Catalysed by gamma-glutamyltranspeptidase / glutathione hydrolase: GGT6 (122906650), GGT7 (122916138); gamma-glutamyltranspeptidase / glutathione hydrolase / leukotriene-C4 hydrolase: GGT5 (122903219), GGT1 (122903220).
  Cys-Gly => Glycine + L-Cysteine. Cys-Gly + H2O <=> L-Cysteine + Glycine (R00899, EC 3.4.11.1, 3.4.11.2). Catalysed by aminopeptidase N: ANPEP (122893426); cytosol aminopeptidase: 122890095, LAP3 (122890437).
  Glutathione + L-Amino acid => (5-L-Glutamyl)-L-amino acid + Cys-Gly. Glutathione + L-Amino acid <=> Cys-Gly + (5-L-Glutamyl)-L-amino acid (R01262, EC 2.3.2.2). Catalysed by gamma-glutamyltranspeptidase / glutathione hydrolase: GGT6, GGT7; gamma-glutamyltranspeptidase / glutathione hydrolase / leukotriene-C4 hydrolase: GGT5, GGT1.
  (5-L-Glutamyl)-L-amino acid <=> 5-Oxoproline + L-Amino acid (R03749, EC 4.3.2.9). Catalysed by gamma-glutamylcyclotransferase: GGCT.
  Glutathione => Glutathione disulfide. Insulin + 2 Glutathione <=> Reduced insulin + Glutathione disulfide (R02824, EC 1.8.4.2). Catalysed by protein-disulfide reductase (glutathione): TXNDC12 (122899968).
  Glutathione => Glutathione disulfide. Lipid hydroperoxide + 2 Glutathione <=> Lipid + Glutathione disulfide + 2 H2O (R03167, EC 1.11.1.12). Catalysed by phospholipid-hydroperoxide glutathione peroxidase: GPX4 (122909965).
  RX + Glutathione => R-S-Glutathione. RX + Glutathione <=> Halide + R-S-Glutathione (R03522, EC 2.5.1.18). Catalysed by glutathione S-transferase: MGST1 (122891708), GSTM3 (122898785), 122899711, 122900299, 122900300, GSTO1 (122901094), 122901095, 122902020, 122903212, 122903213, 122903214, 122903215, 122909124, 122909140, 122909151, 122917705, MGST3 (122918402), MGST2 (122919175); prostaglandin-H2 D-isomerase / glutathione transferase: HPGDS (122889383); glutathione S-transferase kappa 1: GSTK1 (122905157); glutathione S-transferase P: 122913193, GSTP1 (122914571); glutathione transferase: LANCL1 (122902266).
  R-S-Glutathione => R-S-Cysteinylglycine + L-Glutamate. R-S-Glutathione + H2O <=> R-S-Cysteinylglycine + L-Glutamate (R03916, EC 2.3.2.2). Catalysed by gamma-glutamyltranspeptidase / glutathione hydrolase: GGT6, GGT7; gamma-glutamyltranspeptidase / glutathione hydrolase / leukotriene-C4 hydrolase: GGT5, GGT1.
  R-S-Cysteinylglycine => S-Substituted L-cysteine + Glycine. R-S-Cysteinylglycine + H2O <=> S-Substituted L-cysteine + Glycine (R04951, EC 3.4.11.1, 3.4.11.2). Catalysed by aminopeptidase N: ANPEP; cytosol aminopeptidase: 122890095, LAP3.
  S-Substituted L-cysteine + Acetyl-CoA => S-Substituted N-acetyl-L-cysteine. Acetyl-CoA + S-Substituted L-cysteine <=> CoA + S-Substituted N-acetyl-L-cysteine (R04950, EC 2.3.1.80). Catalysed by N-acetyltransferase 8: NAT8 (122914989).
  Glutathione => Glutathione disulfide. Protein dithiol + Glutathione disulfide <=> Protein disulfide + 2 Glutathione (R03915, EC 1.8.4.2). Catalysed by protein-disulfide reductase (glutathione): TXNDC12.
  Glutathione <=> Cys-Gly + 5-Oxoproline (R11861, EC 4.3.2.7). Catalysed by glutathione-specific gamma-glutamylcyclotransferase: CHAC1 (122892912), CHAC2 (122916475).
  Glutathione => Glutathione disulfide. 2 Glutathione + ROOH <=> Glutathione disulfide + H2O + ROH (R12578, EC 1.11.1.27). Catalysed by peroxiredoxin 6: PRDX6 (122918677).
  Spermidine => Spermine. S-Adenosylmethioninamine + Spermidine <=> 5'-Methylthioadenosine + Spermine (R02869, EC 2.5.1.22). Catalysed by spermine synthase: SMS (122896341).
  Tryparedoxin => Tryparedoxin disulfide. 2'-Deoxyribonucleoside diphosphate + Tryparedoxin disulfide + H2O <=> Ribonucleoside diphosphate + Tryparedoxin (R08363, EC 1.17.4.1). Catalysed by ribonucleoside-diphosphate reductase subunit M1: RRM1 (122912643); ribonucleoside-diphosphate reductase subunit M2: RRM2B (122904387), RRM2 (122915318).
  Trypanothione => Trypanothione disulfide. 2'-Deoxyribonucleoside diphosphate + Trypanothione disulfide + H2O <=> Ribonucleoside diphosphate + Trypanothione (R08364, EC 1.17.4.1). Catalysed by ribonucleoside-diphosphate reductase subunit M1: RRM1; ribonucleoside-diphosphate reductase subunit M2: RRM2B, RRM2.
  NADP+ => NADPH. Isocitrate + NADP+ <=> 2-Oxoglutarate + CO2 + NADPH + H+ (R00267, EC 1.1.1.42). Catalysed by isocitrate dehydrogenase: IDH2 (122893168), IDH1 (122902250).
  NADP+ => NADPH. 6-Phospho-D-gluconate + NADP+ <=> D-Ribulose 5-phosphate + CO2 + NADPH + H+ (R01528, EC 1.1.1.44). Catalysed by 6-phosphogluconate dehydrogenase: PGD (122899436).
  NADP+ => NADPH. beta-D-Glucose 6-phosphate + NADP+ <=> D-Glucono-1,5-lactone 6-phosphate + NADPH + H+ (R02736, EC 1.1.1.363, 1.1.1.49). Catalysed by glucose-6-phosphate 1-dehydrogenase: G6PD (122897562).
  L-Ornithine => Putrescine. L-Ornithine <=> Putrescine + CO2 (R00670, EC 4.1.1.17). Catalysed by ornithine decarboxylase: ODC1 (122915316).
  Putrescine => Spermidine. S-Adenosylmethioninamine + Putrescine <=> 5'-Methylthioadenosine + Spermidine (R01920, EC 2.5.1.16). Catalysed by spermidine synthase: SRM (122899444).
  Cadaverine => Aminopropylcadaverine. S-Adenosylmethioninamine + Cadaverine <=> 5'-Methylthioadenosine + Aminopropylcadaverine (R08359, EC 2.5.1.16). Catalysed by spermidine synthase: SRM.

## Modules complete in this genome
  Glutathione biosynthesis, glutamate => glutathione (M00118)
